Nitrate reduction (assimilation) in Aspergillus heteromorphus CBS 117.55

Class: Nitrogen metabolism. Proteins placed by automatic annotation (unreviewed entries).

Member: nitrite reductase [NAD(P)H] (EC 1.7.1.4); nitrite reductase (NADH) (EC 1.7.1.15). Genes: BO70DRAFT_294435 (A0A317VWV8)
  NH4(+) + 3 NAD(+) + 2 H2O = nitrite + 3 NADH + 5 H(+) [RHEA:24628]
  NH4(+) + 3 NADP(+) + 2 H2O = nitrite + 3 NADPH + 5 H(+) [RHEA:24632]
